Glutamine biosynthesis I

Organism: Sorghum bicolor
Source: Plant Reactome R-SBI-1119293; GO: L-glutamine biosynthetic process (GO:1901704)

Inferred computationally, by protein orthology, from the curated rice pathway; names of forms and residue numbers follow that pathway's proteins.

Parent pathway: Amino acid biosynthesis

Steps (the source gives no order):

Reaction 1: Formation of L-Gln from L-Glu in cytosol
Reaction: NH3 + ATP + L-Glu => ADP + L-Gln + Pi
Location: cytosol
Catalyst: glutamate-ammonia ligase, glutamine synthetase activity (EC 6.3.1.2)
Where:
  L-Glu = L-glutamate(1-)
  L-Gln = L-glutamine zwitterion
  glutamate-ammonia ligase = any of gs, LOC110431761, LOC110434374
Leads on, in another pathway, to: L-glutamine+2-oxaloglutarate+ 2 reduced ferredoxins->2 L-glutamate+2 oxidized ferredoxins (in Glutamate biosynthesis V); glutamate synthesis (NADH dependent) plastidic (in Glutamate biosynthesis IV)

Reaction 2: Formation of L-Gln from L-Glu in plastid
Reaction: ATP + L-Glu + NH3 => ADP + L-Gln + Pi
Location: plastid stroma
Catalyst: LOC110436381, glutamine synthetase activity (EC 6.3.1.2)
Leads on, in another pathway, to: Conversion of L-Gln to L-Glu catalyzed by NADH-GOGAT (in Ammonia assimilation cycle); Conversion of L-Gln to L-Glu catalyzed by Fd-GOGAT (in Ammonia assimilation cycle)

Genes (4): LOC110431761, LOC110434374, LOC110436381, gs